# Synaptic vesicle cycle - Sarcophilus harrisii (Tasmanian devil)
KEGG pathway shr04721
Organism: Sarcophilus harrisii (Tasmanian devil) (Eukaryotes > Animals > Mammals > other Metatheria)
The steps and any description are KEGG's general ones. This genome's genes are matched to them by orthology.
Class: Organismal Systems > Nervous system

Communication between neurons is mediated by the release of neurotransmitter from synaptic vesicles (SVs). At the nerve terminal, SVs cycle through repetitive episodes of exocytosis and endocytosis. SVs are filled with neurotransmitters by active transport. The loaded SVs are then docked at a specialized region of the presynaptic plasma membrane known as the active zone, where they undergo a priming reaction. Upon arrival of an action potential, Ca2+ enters through voltage-gated channels and neurotransmitter is released by exocytosis, usually in less than a millisecond. After fusion, the vesicle is retrieved by endocytosis and reloaded for another round of exocytosis.

Interactions and regulation (reference wiring, genes placed by orthology):
Key: -> activation, -| inhibition, => induced expression, =| repressed expression, --- binding, -+- dissociation, ..> indirect effect, -/- lost interaction, ... state change.
CLTA group (CLTA, CLTB, CLTCL1, CLTC) --- AP2A1 group (AP2A1, AP2A2, AP2B1, AP2M1, AP2S1)
RAB3A --- RIMS1
STXBP1 --- STX1A group (STX1A, STX2, STX3, STX1B)
STX1A group --- SNAP25
VAMP2 --- STX1A group
Calcium cation --- SYT1
STX1A group --- VAMP2

Genes:
SLC32A1 (100925130): vesicular inhibitory amino acid transporter [K15015]
SLC18A2 (100916325): synaptic vesicular amine transporter [K08155]
SLC18A1 (100933876): chromaffin granule amine transporter [K08155]
SLC18A3 (100920172): vesicular acetylcholine transporter [K14636]
SLC17A8 (100913698): vesicular glutamate transporter 3 isoform X1 [K12302]
SLC17A6 (100928483): vesicular glutamate transporter 2 [K12302]
SLC17A7 (100930519): vesicular glutamate transporter 1 [K12302]
SYT1 (100925625): synaptotagmin-1 isoform X1 [K15290]
VAMP2 (100920124): vesicle-associated membrane protein 2 [K13504]
RAB3A (100927659): ras-related protein Rab-3A [K07882]
RIMS1 (100918553): regulating synaptic membrane exocytosis protein 1 isoform X1 [K15291]
STX1A (100914393): syntaxin-1A [K04560]
STX2 (100914181): syntaxin-2 isoform X1 [K08486]
STX3 (100920757): syntaxin-3 isoform X1 [K08486]
STX1B (100929548): syntaxin-1B [K08486]
STXBP1 (100918336): syntaxin-binding protein 1 isoform X2 [K15292]
UNC13C (100915455): protein unc-13 homolog C isoform X1 [K15293]
100918963: protein unc-13 homolog B isoform X10 [K15293]
UNC13A (100920361): protein unc-13 homolog A isoform X1 [K15293]
SNAP25 (100931896): synaptosomal-associated protein 25 isoform X1 [K18211]
CPLX1 (100931169): complexin-1 [K15294]
CPLX2 (100931972): complexin-2 [K15294]
CPLX4 (100924452): complexin-4 [K15295]
CPLX3 (100934755): complexin-3 [K15295]
CACNA1A (100925240): voltage-dependent P/Q-type calcium channel subunit alpha-1A isoform X1 [K04344]
CACNA1B (100933192): voltage-dependent N-type calcium channel subunit alpha-1B isoform X1 [K04849]
NSF (100919423): vesicle-fusing ATPase [K06027; EC 3.6.4.6]
NAPA (100933822): alpha-soluble NSF attachment protein isoform X1 [K15296]
DNM3 (100925008): dynamin-3 isoform X1 [K01528; EC 3.6.5.5]
DNM1 (100926536): dynamin-1 isoform X1 [K01528; EC 3.6.5.5]
DNM2 (100925580): dynamin-2 isoform X1 [K23484; EC 3.6.5.5]
CLTA (100926895): clathrin light chain A isoform X1 [K04644]
CLTB (100933527): clathrin light chain B isoform X2 [K04645]
CLTCL1 (100920538): clathrin heavy chain 2 isoform X1 [K04646]
CLTC (100935396): clathrin heavy chain 1 isoform X1 [K04646]
AP2A1 (100921341): AP-2 complex subunit alpha-1 [K11824]
AP2A2 (100924206): AP-2 complex subunit alpha-2 isoform X1 [K11824]
AP2B1 (100913959): AP-2 complex subunit beta isoform X1 [K11825]
AP2M1 (100930280): AP-2 complex subunit mu isoform X1 [K11826]
AP2S1 (116423036): AP-2 complex subunit sigma [K11827]
ATP6V1A (100934335): V-type proton ATPase catalytic subunit A [K02145; EC 7.1.2.2]
ATP6V1B2 (100930744): V-type proton ATPase subunit B, brain isoform [K02147]
ATP6V1B1 (100931454): V-type proton ATPase subunit B, kidney isoform [K02147]
ATP6V1C1 (100915395): V-type proton ATPase subunit C 1 [K02148]
ATP6V1C2 (100924709): V-type proton ATPase subunit C 2 isoform X1 [K02148]
ATP6V1D (100920765): V-type proton ATPase subunit D [K02149]
ATP6V1E1 (100927023): V-type proton ATPase subunit E 1 [K02150]
ATP6V1F (100934113): V-type proton ATPase subunit F [K02151]
ATP6V1G3 (100913521): V-type proton ATPase subunit G 3 [K02152]
ATP6V1G2 (100921352): V-type proton ATPase subunit G 2 isoform X2 [K02152]
ATP6V1G1 (100923734): V-type proton ATPase subunit G 1 [K02152]
ATP6V0E1 (100924440): V-type proton ATPase subunit e 1 [K02153]
100930285: V-type proton ATPase subunit e 2 [K02153]
TCIRG1 (100917978): V-type proton ATPase 116 kDa subunit a [K02154]
ATP6V0A1 (100919520): V-type proton ATPase 116 kDa subunit a isoform X1 [K02154]
ATP6V0A4 (100934805): V-type proton ATPase 116 kDa subunit a [K02154]
ATP6V0A2 (105749382): V-type proton ATPase 116 kDa subunit a [K02154]
ATP6V0D2 (100913849): V-type proton ATPase subunit d 2 [K02146]
ATP6V0D1 (100928254): V-type proton ATPase subunit d 1 isoform X1 [K02146]
ATP6V1H (100931636): V-type proton ATPase subunit H isoform X1 [K02144]
ATP6V0C (100924463): V-type proton ATPase 16 kDa proteolipid subunit [K02155]
ATP6V0B (100918992): V-type proton ATPase 21 kDa proteolipid subunit [K03661]
SLC6A1 (100926814): sodium- and chloride-dependent GABA transporter 1 [K05034]
SLC6A2 (100923309): sodium-dependent noradrenaline transporter [K05035]
SLC6A3 (100914957): sodium-dependent dopamine transporter [K05036]
SLC6A4 (100923444): sodium-dependent serotonin transporter [K05037]
100927144: sodium-dependent serotonin transporter-like [K05037]
SLC6A9 (100918472): sodium- and chloride-dependent glycine transporter 1 isoform X1 [K05038]
SLC6A5 (100928227): sodium- and chloride-dependent glycine transporter 2 isoform X1 [K05038]
SLC6A7 (100934652): sodium-dependent proline transporter [K05040]
SLC6A11 (111719448): sodium- and chloride-dependent GABA transporter 3 [K05044]
SLC6A12 (100917782): sodium- and chloride-dependent betaine transporter [K05045]
SLC6A13 (100921451): sodium- and chloride-dependent GABA transporter 2 [K05046]
SLC1A1 (100926284): excitatory amino acid transporter 3 isoform X1 [K05612]
SLC1A2 (100923371): excitatory amino acid transporter 2 isoform X1 [K05613]
SLC1A3 (100932840): excitatory amino acid transporter 1 isoform X1 [K05614]
SLC1A6 (100922279): excitatory amino acid transporter 4 [K05617]
SLC1A7 (100922050): excitatory amino acid transporter 5 [K05618]

Compounds on the reference map, across all species:
ATP; L-Glutamate; Glycine; Calcium cation; H+; 4-Aminobutanoate; Histamine; L-Noradrenaline; Serotonin; Acetylcholine; Dopamine; Leu-enkephalin

Related pathways:
Endocytosis; Glutamatergic synapse; Cholinergic synapse; Serotonergic synapse; GABAergic synapse; Dopaminergic synapse
